EMBL GEMs Pseudoalteromonas atlantica T6c: Vitamins and Cofactor Biosynthesis
Organism: Pseudoalteromonas atlantica T6c
3 reactions and 3 genes.
The model file names no subsystems; reactions are grouped by the subsystem or pathway that their identifiers have in BiGG, VMH, KEGG or MetaCyc, so a group may be only a fragment of its pathway.

1. Acyl Carrier Protein Synthase, EC 3.6.1.-
   Coenzyme A + H2O -> 2 H+ + Pantetheine 4'-phosphate + Adenosine 3',5'-bisphosphate  (cytosol)
   Genes: WP_011574456.1

2. 5,10-methylenetetrahydrofolate reductase (FADH2), EC 1.7.99.5
   Flavin adenine dinucleotide reduced + H+ + 5,10-Methylenetetrahydrofolate -> 5-Methyltetrahydrofolate + Flavin adenine dinucleotide oxidized  (cytosol)
   Genes: WP_011575584.1

3. Phosphopantothenate-cysteine ligase, EC 6.3.2.5
   D-4'-Phosphopantothenate + CTP + L-Cysteine -> N-((R)-4-Phosphopantothenoyl)-L-cysteine + CDP + H+ + Phosphate  (cytosol)
   Genes: WP_041714159.1